Organism: Propioniciclava sinopodophylli. Proteins placed by automatic annotation (unreviewed entries).

Other members. Genes: ET989_05965 (A0A4Q9KGS9)

Pathway: glycosylphosphatidylinositol-anchor biosynthesis (glycolipid biosynthesis) in Propioniciclava sinopodophylli.
